Pathway: Arginine biosynthesis - Sulfuriferula sp. AH1
KEGG pathway sulf00220
Organism: Sulfuriferula sp. AH1 (Prokaryotes > Bacteria > Betaproteobacteria > Sulfuriferula)
Projected from a reference pathway through KEGG orthologs, so not all of it need apply to this organism.
Class: Metabolism > Amino acid metabolism

[Ornithine biosynthesis, glutamate => ornithine (module M00028, complete in this genome)]
Step 1: L-Glutamate => N-Acetyl-L-glutamate. Acetyl-CoA + L-Glutamate <=> CoA + N-Acetyl-L-glutamate (R00259, EC 2.3.1.1). Catalysed by glutamate N-acetyltransferase / amino-acid N-acetyltransferase: CAP31_12930; amino-acid N-acetyltransferase: CAP31_00950.
Step 2: N-Acetyl-L-glutamate => N-Acetyl-L-glutamate 5-phosphate. ATP + N-Acetyl-L-glutamate <=> ADP + N-Acetyl-L-glutamate 5-phosphate (R02649, EC 2.7.2.8). Catalysed by acetylglutamate kinase: CAP31_00990.
Step 3: N-Acetyl-L-glutamate 5-phosphate => N-Acetyl-L-glutamate 5-semialdehyde. N-Acetyl-L-glutamate 5-semialdehyde + Orthophosphate + NADP+ <=> N-Acetyl-L-glutamate 5-phosphate + NADPH + H+ (R03443, EC 1.2.1.38). Catalysed by N-acetyl-gamma-glutamyl-phosphate reductase: CAP31_13640.
Step 4: N-Acetyl-L-glutamate 5-semialdehyde => N-Acetylornithine. N-Acetylornithine + 2-Oxoglutarate <=> N-Acetyl-L-glutamate 5-semialdehyde + L-Glutamate (R02283, EC 2.6.1.11). Catalysed by acetylornithine/N-succinyldiaminopimelate aminotransferase: CAP31_03520.
Step 5: N-Acetylornithine <=> L-Ornithine. N-Acetylornithine + L-Glutamate <=> L-Ornithine + N-Acetyl-L-glutamate (R02282, EC 2.3.1.35). Catalysed by glutamate N-acetyltransferase / amino-acid N-acetyltransferase: CAP31_12930.

[Arginine biosynthesis, ornithine => arginine (module M00844, complete in this genome)]
Step 1: Carbamoyl phosphate + L-Ornithine => L-Citrulline. Carbamoyl phosphate + L-Ornithine <=> Orthophosphate + L-Citrulline (R01398, EC 2.1.3.3). Catalysed by ornithine carbamoyltransferase: CAP31_03525.
Step 2: L-Citrulline + L-Aspartate => N-(L-Arginino)succinate. ATP + L-Citrulline + L-Aspartate <=> AMP + Diphosphate + N-(L-Arginino)succinate (R01954, EC 6.3.4.5). Catalysed by argininosuccinate synthase: CAP31_03530.
Step 3: N-(L-Arginino)succinate => L-Arginine + Fumarate. N-(L-Arginino)succinate <=> Fumarate + L-Arginine (R01086, EC 4.3.2.1). Catalysed by argininosuccinate lyase: CAP31_01290.

[Ornithine-ammonia cycle (module M00978, partly present)]
Step 1: Ammonia => L-Glutamine. ATP + L-Glutamate + Ammonia <=> ADP + Orthophosphate + L-Glutamine (R00253, EC 6.3.1.2). Catalysed by glutamine synthetase: CAP31_06905, CAP31_05935.
Step 2: L-Glutamine => Carbamoyl phosphate. 2 ATP + L-Glutamine + HCO3- + H2O <=> 2 ADP + Orthophosphate + L-Glutamate + Carbamoyl phosphate (R00575, EC 6.3.5.5). Catalysed by carbamoyl-phosphate synthase large subunit: carB (CAP31_02750); carbamoyl-phosphate synthase small subunit: CAP31_02745.
Step 3: Carbamoyl phosphate => L-Citrulline. Reaction R01398 (CAP31_03525), as in step 1 of module M00844.
Step 4: L-Citrulline => N-(L-Arginino)succinate. Reaction R01954 (CAP31_03530), as in step 2 of module M00844.
Step 5: N-(L-Arginino)succinate => L-Arginine. Reaction R01086 (CAP31_01290), as in step 3 of module M00844.
Step 6: L-Arginine => CO2 + Ammonia. Reaction R13308. No gene is listed for this step.

[Further reactions]
- L-Glutamine => Ammonia. L-Glutamine + H2O <=> L-Glutamate + Ammonia (R00256, EC 6.3.5.5). Catalysed by carbamoyl-phosphate synthase large subunit: carB; carbamoyl-phosphate synthase small subunit: CAP31_02745.
- Urea <=> Urea-1-carboxylate. ATP + Urea + HCO3- <=> ADP + Orthophosphate + Urea-1-carboxylate (R00774, EC 6.3.4.6). Catalysed by urea/guanidine carboxylase: CAP31_06610.
- Urea-1-carboxylate => CO2. Urea-1-carboxylate + H2O <=> 2 CO2 + 2 Ammonia (R00005, EC 3.5.1.54). Catalysed by allophanate hydrolase: CAP31_06615.
- Urea => Ammonia + HCO3-. Urea + 2 H2O <=> HCO3- + 2 Ammonia (R13420, EC 3.5.1.5). Catalysed by urease subunit alpha: CAP31_06750; urease subunit beta: CAP31_06745; urease subunit gamma: CAP31_06740.
- 2-Oxoglutarate => L-Glutamate. L-Alanine + 2-Oxoglutarate <=> Pyruvate + L-Glutamate (R00258, EC 2.6.1.2). Catalysed by alanine-synthesizing transaminase: CAP31_03375.
- 2-Oxoglutarate => L-Glutamate. L-Aspartate + 2-Oxoglutarate <=> Oxaloacetate + L-Glutamate (R00355, EC 2.6.1.1). Catalysed by aspartate aminotransferase: CAP31_08510.

[Compounds on the reference map, across all species]
CO2; Ammonia; L-Glutamate; 2-Oxoglutarate; L-Aspartate; L-Arginine; L-Glutamine; L-Ornithine; Urea; Fumarate; Carbamoyl phosphate; L-Citrulline; N-Acetylornithine; N-Acetyl-L-glutamate; Urea-1-carboxylate; N-Acetyl-L-glutamate 5-semialdehyde; N-(L-Arginino)succinate; N-Acetyl-L-glutamate 5-phosphate; N-Acetyl-L-citrulline; LysW-L-glutamate; LysW-L-glutamyl 5-phosphate; LysW-L-glutamate 5-semialdehyde; LysW-L-ornithine

[Modules complete in this genome]
- Ornithine biosynthesis, glutamate => ornithine (M00028)
- Arginine biosynthesis, ornithine => arginine (M00844)

[Related pathways]
- Citrate cycle (TCA cycle); Pyrimidine metabolism; Alanine, aspartate and glutamate metabolism; Arginine and proline metabolism; D-Amino acid metabolism; Nitrogen metabolism
